Streptomycin biosynthesis - Fodinisporobacter ferrooxydans
KEGG pathway ffe00521
Organism: Fodinisporobacter ferrooxydans (Prokaryotes > Bacteria > Bacilli > Fodinisporobacter)
The steps and any description are KEGG's general ones. This genome's genes are matched to them by orthology.
Only part of this genome's gene assignments is listed here.
Class: Metabolism > Biosynthesis of other secondary metabolites

## dTDP-L-Rha biosynthesis, Glc-1P => dTDP-L-Rha (module M00793, complete in this genome)
Step 1: D-Glucose 1-phosphate => dTDP-glucose. Reaction R02328.
Step 2: dTDP-glucose => dTDP-4-oxo-6-deoxy-D-glucose. dTDP-glucose <=> dTDP-4-oxo-6-deoxy-D-glucose + H2O (R06513, EC 4.2.1.46). Catalysed by dTDP-glucose 4,6-dehydratase: rfbB (LSG31_04225).
Step 3: dTDP-4-oxo-6-deoxy-D-glucose <=> dTDP-4-dehydro-beta-L-rhamnose (R06514, EC 5.1.3.13). Catalysed by dTDP-4-dehydrorhamnose 3,5-epimerase: rfbC (LSG31_04220), rfbC (LSG31_12770).
Step 4: dTDP-4-dehydro-beta-L-rhamnose => dTDP-L-rhamnose. Reaction R02777.

## Further reactions
- myo-Inositol => 2,4,6/3,5-Pentahydroxycyclohexanone. myo-Inositol + NAD+ <=> 2,4,6/3,5-Pentahydroxycyclohexanone + NADH + H+ (R01183, EC 1.1.1.18). Catalysed by myo-inositol 2-dehydrogenase / D-chiro-inositol 1-dehydrogenase: LSG31_21185.
- D-Glucose => D-Glucose 6-phosphate. ATP + D-Glucose <=> ADP + D-Glucose 6-phosphate (R00299, EC 2.7.1.2). Catalysed by glucokinase: LSG31_01210.

## Modules complete in this genome
- dTDP-L-Rha biosynthesis, Glc-1P => dTDP-L-Rha (M00793)
